# Other glycan degradation - Microbacterium caowuchunii
KEGG pathway mcaw00511
Organism: Microbacterium caowuchunii (Prokaryotes > Bacteria > Actinomycetota > Microbacterium)
Genes are placed on KEGG's reference pathway by orthology. The organism may not use every step.
Class: Metabolism > Glycan biosynthesis and metabolism

[Genes]
  F6J84_11825: family 20 glycosylhydrolase [K12373; EC 3.2.1.52]
  F6J84_08760: alpha-L-fucosidase [K01206; EC 3.2.1.51]
